Glycerol fermentation in Aspergillus versicolor CBS 583.65

Class: Polyol metabolism. Proteins placed by automatic annotation (unreviewed entries).

Sub-pathway: glycerone phosphate from glycerol (oxidative route)
Step 2 of 2: glycerone kinase (EC 2.7.1.29); triokinase (EC 2.7.1.28). Genes: ASPVEDRAFT_66952 (A0A1L9P3H5)
  dihydroxyacetone + ATP = dihydroxyacetone phosphate + ADP + H(+) [RHEA:15773]
  D-glyceraldehyde + ATP = D-glyceraldehyde 3-phosphate + ADP + H(+) [RHEA:13941]
